Galactose metabolism in Affinirhizobium rhizoryzae

Class: Carbohydrate metabolism. Proteins placed by automatic annotation (unreviewed entries).

Member: UDP-glucose 4-epimerase (EC 5.1.3.2). Genes: GGQ72_001846 (A0A7W6LHM2), GGQ72_002356 (A0A7W6PRD2)
  UDP-alpha-D-glucose = UDP-alpha-D-galactose [RHEA:22168]
